Organism: Mus musculus (translated from human by orthology)
Evidence: text mining, prediction, high-throughput screens or automatic expansion of pathway diagrams; not curated as such by hand

Text-mined or predicted regulation:
1. Transcription factors without a cited paper, each regulates transcription of [this gene product]: Bcl6, Bhlhe40, Cbx2, Creb1, Crem, Ebf1, Elf1, Foxp2, Hinfp, Jund, Lyl1, Max, Maz, Mbd1, Mnt, Mxi1, Myc, Rfx5, Runx3, Srf, Stat1, Tcf3, Usf1, Usf2, Yy1, Zbtb33, Zeb1, Zhx1, Znf207 [ReMap, DoRothEA confidence D]; Cebpa, Esr1, Foxa1, Gata2, Gata3, Hnf4a, Mitf, Spi1, Tal1 [PAZAR, DoRothEA confidence D]; Ctcf [ENCODE-proximal, HOCOMOCO, JASPAR, PAZAR, ReMap, DoRothEA confidence B]; E2f1, Ets1, Foxp1 [HOCOMOCO, PAZAR, DoRothEA confidence C]; E2f6, Fosl2 [JASPAR, ReMap, DoRothEA confidence C]; Egr1 [JASPAR, PAZAR, ReMap, DoRothEA confidence B]; Fos, Znf263 [PAZAR, ReMap, DoRothEA confidence B]; Pax5, Tcf12, Tcf7l2, Zbtb7a [HOCOMOCO, ReMap, DoRothEA confidence C]; Sp1 [HOCOMOCO, JASPAR, ReMap, DoRothEA confidence C]; Tfap2c [JASPAR, PAZAR, DoRothEA confidence C]

Target: Abr
Identifier: A0A571BG95